Organism: Arabidopsis thaliana
Source: MapMan bin assignment (Mercator4 X4, Ensembl Plants 39)

Nucleoside diphosphate kinase (1):
AT4G23895

Thymidylate kinase (1):
- ZEU1 (P-loop containing nucleoside triphosphate hydrolases superfamily protein)

Thymidine kinase (1):
- TK1b (Thymidine kinase)

Thymidylate synthase (3):
- THY-2 (thymidylate synthase 2)
- AT2G21550 (Bifunctional dihydrofolate reductase/thymidylate synthase)
- THY-1 (thymidylate synthase 1)

DUTP diphosphatase (1):
DUT1

MapMan bin: Nucleotide metabolism > deoxynucleotide metabolism
Identifier: 6.3
Parent bin: Nucleotide metabolism
Child terms with annotated genes: Nucleotide metabolism > deoxynucleotide metabolism > nucleoside diphosphate kinase (1); Nucleotide metabolism > deoxynucleotide metabolism > thymidylate kinase (1); Nucleotide metabolism > deoxynucleotide metabolism > thymidine kinase (1); Nucleotide metabolism > deoxynucleotide metabolism > thymidylate synthase (3); Nucleotide metabolism > deoxynucleotide metabolism > dUTP diphosphatase (1)
